Cysteine biosynthesis in Tardiphaga robiniae 581

Genome GCF_014189415.1 (Alphaproteobacteria); 7 of 8 orthologous groups present.

- CysN, Sulfate adenylyltransferase large subunit (COG2895; EC 2.7.7.4): HB776_RS07375 (WP_184516420.1, 640 aa)
  sulfate + ATP + H(+) = adenosine 5'-phosphosulfate + diphosphate
- CysC, Adenylylsulfate kinase (COG0529; EC 2.7.1.25): HB776_RS07375 (WP_184516420.1, 640 aa)
  adenosine 5'-phosphosulfate + ATP = 3'-phosphoadenylyl sulfate + ADP + H(+)
- CysH, Phosphoadenylyl sulfate (PAPS) reductase (COG0175; EC 1.8.4.8): HB776_RS07365 (WP_184516418.1, 233 aa)
  [thioredoxin]-disulfide + sulfite + adenosine 3',5'-bisphosphate + 2 H(+) = [thioredoxin]-dithiol + 3'-phosphoadenylyl sulfate
- CysJ, Sulfite reductase alpha subunit (flavoprotein) (COG0369; EC 1.8.1.2): HB776_RS07385 (WP_184516426.1, 534 aa), HB776_RS14045 (WP_184518661.1, 1077 aa)
  hydrogen sulfide + 3 NADP(+) + 3 H2O = sulfite + 3 NADPH + 4 H(+)
- CysI, Sulfite reductase beta subunit (hemoprotein) (COG0155; EC 1.8.1.2): HB776_RS07380 (WP_184516423.1, 595 aa), HB776_RS15795 (WP_184511502.1, 551 aa), HB776_RS31125 (WP_184514084.1, 435 aa)
  hydrogen sulfide + 3 NADP(+) + 3 H2O = sulfite + 3 NADPH + 4 H(+)
- CysE, Serine acetyltransferase (COG1045; EC 2.3.1.30): HB776_RS00375 (WP_184514227.1, 314 aa), HB776_RS03590 (WP_184515203.1, 175 aa), HB776_RS03615 (WP_184515217.1, 167 aa), HB776_RS12825 (WP_068736178.1, 275 aa)
  L-serine + acetyl-CoA = O-acetyl-L-serine + CoA
- CysK, Cysteine synthase (COG0031; EC 2.5.1.47): HB776_RS02925 (WP_184514913.1, 351 aa), HB776_RS08120 (WP_120289659.1, 346 aa)
  O-acetyl-L-serine + hydrogen sulfide = L-cysteine + acetate
Not found in this genome: MET3 (COG2046)
